Organism: Paenalkalicoccus suaedae M4U3P1, genome GCF_006965545.2 (Bacilli); 2 of 8 orthologous groups of one pathway present.

- CysE, Serine acetyltransferase (COG1045; EC 2.3.1.30): FLK61_RS01000 (WP_176007696.1, 223 aa), FLK61_RS17205 (WP_176010580.1, 205 aa)
- CysK, Cysteine synthase (COG0031; EC 2.5.1.47): FLK61_RS00820 (WP_176007677.1, 310 aa), FLK61_RS03320 (WP_176008115.1, 303 aa), FLK61_RS14435 (WP_249777741.1, 305 aa)
Not found in this genome: CysN (COG2895), MET3 (COG2046), CysC (COG0529), CysH (COG0175), CysJ (COG0369), CysI (COG0155)

Pathway or system: Cysteine biosynthesis.
